Cellular respiration > oxidative phosphorylation > cytochrome c oxidase complex > core components
Zoysia japonica ssp. nagirizaki, MapMan bin assignment (PLAZA 5.0)

Identifier: 2.4.5.1
Parent bin: Cellular respiration > oxidative phosphorylation > cytochrome c oxidase complex
Child terms with annotated genes: Cellular respiration > oxidative phosphorylation > cytochrome c oxidase complex > core components > component COX5b (2); Cellular respiration > oxidative phosphorylation > cytochrome c oxidase complex > core components > component COX5c (4); Cellular respiration > oxidative phosphorylation > cytochrome c oxidase complex > core components > component COX6a (4); Cellular respiration > oxidative phosphorylation > cytochrome c oxidase complex > core components > component COX6b (3)

Cellular respiration > oxidative phosphorylation > cytochrome c oxidase complex > core components > component COX5b (2):
- Zjn_sc00037.1.g00350.1.sm.mkhc
- Zjn_sc00036.1.g02480.1.sm.mkhc

Cellular respiration > oxidative phosphorylation > cytochrome c oxidase complex > core components > component COX5c (4):
Zjn_sc04327.1.g00010.1.am.mk Zjn_sc00011.1.g05480.1.am.mk Zjn_sc00128.1.g00430.1.sm.mkhc Zjn_sc00038.1.g02110.1.sm.mkhc

Cellular respiration > oxidative phosphorylation > cytochrome c oxidase complex > core components > component COX6a (4):
- Zjn_sc00013.1.g05720.1.sm.mkhc
- Zjn_sc00088.1.g00430.1.sm.mkhc
- Zjn_sc00075.1.g00210.1.sm.mk
- Zjn_sc00014.1.g05860.1.sm.mkhc

Cellular respiration > oxidative phosphorylation > cytochrome c oxidase complex > core components > component COX6b (3):
Zjn_sc00004.1.g03510.1.sm.mkhc, Zjn_sc00017.1.g00860.1.sm.mkhc, Zjn_sc00153.1.g00330.1.sm.mkhc
